A pathway in Rattus norvegicus.

How the pathway is wired:
- cholesterol esters [intestinal lumen] => cholesterol [intestinal lumen] + fatty acids [intestinal lumen] (catalysed by Esterase [intestinal lumen]; PMID 4053916)
- cholesterol [intestinal lumen] -> cholesterol [enterocyte] (catalysed by Npc1l1; dashed line)
- cholesterol [enterocyte] -> cholesterol [intestinal lumen] (catalysed by Abcg8:Abcg5 complex; dashed line)
- cholesterol [enterocyte] => cholesterol esters [endoplasmic reticulum] (catalysed by ACAT2 [enterocyte])
- cholesterol [enterocyte] -> cholesterol [enterocyte] (dashed line)
- cholesterol esters [endoplasmic reticulum] -> Pre-Chylomicron [endoplasmic reticulum] (catalysed by Apoa4:Apob complex)
- Pre-Chylomicron [endoplasmic reticulum] -> Pre-Chylomicron [golgi apparatus] (catalysed by SAR1B [enterocyte]; dashed line; PMID 31582260)
- Pre-Chylomicron [golgi apparatus] -> Chylomicron (catalysed by Apoa1 [golgi apparatus])
- cholesterol [enterocyte] -> Nascent HDL (catalysed by Apoa1, Abca1 [enterocyte]; bound by phospholipids)
- phospholipids [intestinal lumen] => lysophospholipids [intestinal lumen] + fatty acids [intestinal lumen] (catalysed by Phospholipase [intestinal lumen]; PMID 8751718)
- lysophospholipids [intestinal lumen] -> lysophospholipids [enterocyte] (catalysed by RGD1565355 (Cd36l1); dashed line)
- lysophospholipids [enterocyte] => phospholipids [endoplasmic reticulum]
- phospholipids [endoplasmic reticulum] => Pre-Chylomicron [endoplasmic reticulum] (catalysed by Apoa4:Apob complex)
- triacylglycerols [intestinal lumen] -> diacylglycerols [intestinal lumen] + fatty acids [intestinal lumen] (catalysed by Triacylglycerol lipase [intestinal lumen])
- diacylglycerols [intestinal lumen] => monoacylglycerols [intestinal lumen] + fatty acids [intestinal lumen] (catalysed by DGL [intestinal lumen])
- monoacylglycerols [intestinal lumen] -> monoacylglycerols [enterocyte] (dashed line)
- monoacylglycerols [enterocyte] => triacylglycerols [endoplasmic reticulum] (catalysed by Mgat1 [enterocyte])
- triacylglycerols [endoplasmic reticulum] <-> Lipid droplet [enterocyte] (catalysed by Dgat1 [enterocyte])
- triacylglycerols [endoplasmic reticulum] -> Pre-Chylomicron [endoplasmic reticulum] (catalysed by Mttp [endoplasmic reticulum])
- fatty acids [intestinal lumen] -> fatty acids [enterocyte] (catalysed by RGD1565355 (Cd36l1); dashed line)
- fatty acids [intestinal lumen] -> fatty acids [enterocyte] (catalysed by Fabp2; dashed line)
- fatty acids [intestinal lumen] -> fatty acids [enterocyte] (catalysed by Slc27a4; dashed line)
- fatty acids [enterocyte] => phospholipids [endoplasmic reticulum]
- fatty acids [enterocyte] => cholesterol esters [endoplasmic reticulum] (catalysed by ACAT2 [enterocyte])
- fatty acids [enterocyte] => triacylglycerols [endoplasmic reticulum]
- [Fatty Acid Beta Oxidation] [mitochondrion] -> Acetyl-CoA [mitochondrion]
- Acetyl-CoA [mitochondrion] -> HMG-CoA [endoplasmic reticulum] (catalysed by Hmgcs1 [endoplasmic reticulum])
- HMG-CoA [endoplasmic reticulum] -> Mevalonic acid [endoplasmic reticulum] (catalysed by Hmgcr [endoplasmic reticulum])
- Mevalonic acid [endoplasmic reticulum] -> Mevalonic acid-5P [endoplasmic reticulum] (catalysed by Mvk [endoplasmic reticulum])
- Mevalonic acid-5P [endoplasmic reticulum] -> Mevalonic acid 5-pyrophosphate [endoplasmic reticulum] (catalysed by Pmvk [endoplasmic reticulum])
- Mevalonic acid 5-pyrophosphate [endoplasmic reticulum] -> isopentenyl pyrophosphate [endoplasmic reticulum] (catalysed by Mvd [endoplasmic reticulum])
- isopentenyl pyrophosphate [endoplasmic reticulum] -> Dimethylallyl pyrophosphate [endoplasmic reticulum] (catalysed by Idi1 [endoplasmic reticulum])
- Dimethylallyl pyrophosphate [endoplasmic reticulum] + isopentenyl pyrophosphate [endoplasmic reticulum] -> Geranyl-PP [endoplasmic reticulum] (catalysed by FDPS [endoplasmic reticulum])
- Dimethylallyl pyrophosphate [endoplasmic reticulum] -> isopentenyl pyrophosphate [endoplasmic reticulum]
- Geranyl-PP [endoplasmic reticulum] + isopentenyl pyrophosphate [endoplasmic reticulum] -> farnesyl pyrophosphate [endoplasmic reticulum] (catalysed by FDPS [endoplasmic reticulum])
- farnesyl pyrophosphate [endoplasmic reticulum] -> Squalene [endoplasmic reticulum] (catalysed by Fdft1 [endoplasmic reticulum])
- Squalene [endoplasmic reticulum] -> (S)-2,3-Epoxysqualene [endoplasmic reticulum] (catalysed by Sqle [endoplasmic reticulum])
- (S)-2,3-Epoxysqualene [endoplasmic reticulum] -> lanosterol [endoplasmic reticulum] (catalysed by Lss (Spatc1l) [endoplasmic reticulum])
- lanosterol [endoplasmic reticulum] -> ff-MAS [endoplasmic reticulum] (catalysed by CYP51A1 [endoplasmic reticulum])
- lanosterol [endoplasmic reticulum] => 24,25-dihydrolanosterol [endoplasmic reticulum] (catalysed by Dhcr24 [endoplasmic reticulum])
- ff-MAS [endoplasmic reticulum] -> t-MAS [endoplasmic reticulum] (catalysed by AABR07021955.1 (Lbr):Tm7sf2 complex)
- ff-MAS [endoplasmic reticulum] -> Dihydro-ff-MAS [endoplasmic reticulum] (catalysed by Dhcr24 [endoplasmic reticulum])
- t-MAS [endoplasmic reticulum] -> zymosterol [endoplasmic reticulum] (catalysed by Hsd17b7:Nsdhl:Msmo1 complex)
- t-MAS [endoplasmic reticulum] -> Dihydro-t-MAS [endoplasmic reticulum] (catalysed by Dhcr24 [endoplasmic reticulum])
- zymosterol [endoplasmic reticulum] -> Dehydrolathosterol [endoplasmic reticulum] (catalysed by Ebp [endoplasmic reticulum])
- zymosterol [endoplasmic reticulum] -> Zymostenol [endoplasmic reticulum] (catalysed by Dhcr24 [endoplasmic reticulum])
- Dehydrolathosterol [endoplasmic reticulum] -> Dehydrodesmosterol [endoplasmic reticulum] (catalysed by Sc5d [endoplasmic reticulum])
- Dehydrolathosterol [endoplasmic reticulum] -> Lathosterol [endoplasmic reticulum] (catalysed by Dhcr24 [endoplasmic reticulum])
- Dehydrodesmosterol [endoplasmic reticulum] -> desmosterol [endoplasmic reticulum] (catalysed by Dhcr7 [endoplasmic reticulum])
- Dehydrodesmosterol [endoplasmic reticulum] -> 7-Dehydrocholesterol [endoplasmic reticulum] (catalysed by Dhcr24 [endoplasmic reticulum])
- desmosterol [endoplasmic reticulum] -> Cholesterol [endoplasmic reticulum] (catalysed by Dhcr24 [endoplasmic reticulum])
- Cholesterol [endoplasmic reticulum] -> cholesterol [enterocyte] (dashed line)
- cholesterol [enterocyte] => cholesterol [enterocyte] (dashed line)
- 7-Dehydrocholesterol [endoplasmic reticulum] -> Cholesterol [endoplasmic reticulum] (catalysed by Dhcr7 [endoplasmic reticulum])
- Lathosterol [endoplasmic reticulum] -> 7-Dehydrocholesterol [endoplasmic reticulum] (catalysed by Sc5d [endoplasmic reticulum])
- Zymostenol [endoplasmic reticulum] -> Lathosterol [endoplasmic reticulum] (catalysed by Ebp [endoplasmic reticulum])
- Dihydro-t-MAS [endoplasmic reticulum] -> Zymostenol [endoplasmic reticulum] (catalysed by Hsd17b7:Nsdhl:Msmo1 complex)
- Dihydro-ff-MAS [endoplasmic reticulum] -> Dihydro-t-MAS [endoplasmic reticulum] (catalysed by AABR07021955.1 (Lbr):Tm7sf2 complex)
- 24,25-dihydrolanosterol [endoplasmic reticulum] => Dihydro-ff-MAS [endoplasmic reticulum] (catalysed by CYP51A1 [endoplasmic reticulum])
- Apoa1 stimulates Abca1 [enterocyte]
- cholesterol -> cholesterol [enterocyte] (catalysed by Ldlr)

Members (36): Slc27a4, Mttp, Apoa1, Dgat1, Apoa4, Mgat1, Apob, Abca1, Abcg8, Abcg5, Npc1l1, Cd36l1, ACAT2, Sar1b, Hmgcs1, Hmgcr, Mvd, Pmvk, Mvk, Idi1, Fdps, Sqle, Fdft1, Spatc1l, Dhcr24, Ebp, Dhcr7, Sc5d, Cyp51, Hsd17b7, Nsdhl, Msmo1, Lbr, Tm7sf2, Ldlr, Fabp2

Compounds: Esterase, Phospholipase, phospholipids, cholesterol, cholesterol esters, triacylglycerols, fatty acids, diacylglycerols, monoacylglycerols, DGL, lysophospholipids, Acetyl-CoA, HMG-CoA, Mevalonic acid, Mevalonic acid 5-pyrophosphate, Mevalonic acid-5P, isopentenyl pyrophosphate, Dimethylallyl pyrophosphate, Geranyl-PP, lanosterol, (S)-2,3-Epoxysqualene, farnesyl pyrophosphate, Squalene, zymosterol, desmosterol, Zymostenol, 24,25-dihydrolanosterol, Lathosterol, 7-Dehydrocholesterol, Cholesterol

This is the pathway: Enterocyte cholesterol metabolism
Rattus norvegicus pathway, WikiPathways WP5333
This pathway was inferred from Homo sapiens pathway WP5333.gpml (WP5333_r139904) with a 92.0% conversion rate.
Classified as: cholesterol transport pathway; enterocyte; cholesterol metabolic pathway; cholesterol biosynthetic pathway

This pathway includes the following processes regarding cholesterol metabolism: I) Absorption of cholesterol in the enterocyte, II) Forming of chylomicrons and other lipid droplets, III) Distinction between Bloch and Kandutsch-Russell cholesterol biosynthesis, IV) Absorption of cholesterol in the hepatocyte and V) Transintestinal cholesterol excretion (TICE).

Linked pathways: Fatty Acid Beta Oxidation
Diagram labels: Intestinal lumen; Endoplasmic reticulum; Enterocyte; Mitochondrion; Golgi apparatus; Fat digestion and absorption; Exocytosis; transintestinal cholesterol excretion (TICE)
Notes on components:
- Nsdhl: NAD(P) dependent steroid dehydrogenase-like
Literature for components:
- Ldlr: PMID 31049152
References:
- Mitsche MA et al. (2015) Flux analysis of cholesterol biosynthesis in vivo reveals multiple tissue and cell-type specific pathways. Elife. PMID 26114596
- Hegele RA et al. (2020) Rare dyslipidaemias, from phenotype to genotype to management: a European Atherosclerosis Society task force consensus statement. Lancet Diabetes Endocrinol. PMID 31582260
- Ponz de Leon M et al. (1985) Cholesterol esterase activity of human intestinal mucosa. Dig Dis Sci. PMID 4053916
- Roberts MF (1996) Phospholipases: structural and functional motifs for working at an interface. FASEB J. PMID 8751718
- Huang B et al. (2020) Cholesterol metabolism in cancer: mechanisms and therapeutic opportunities. Nat Metab. PMID 32694690
- Gonias SL (2018) Mechanisms by Which LRP1 (Low-Density Lipoprotein Receptor-Related Protein-1) Maintains Arterial Integrity. Arterioscler Thromb Vasc Biol. PMID 30354248
- Ko CW et al. (2020) Regulation of intestinal lipid metabolism: current concepts and relevance to disease. Nat Rev Gastroenterol Hepatol. PMID 32015520
- Tall AR et al. (2022) Addressing dyslipidemic risk beyond LDL-cholesterol. J Clin Invest. PMID 34981790
- Grefhorst A et al. (2019) The TICE Pathway: Mechanisms and Lipid-Lowering Therapies. Methodist Debakey Cardiovasc J. PMID 31049152
- Porter FD (2002) Malformation syndromes due to inborn errors of cholesterol synthesis. J Clin Invest. PMID 12235098